Organism: Glycine max. PlantSEED functional roles with their genes and reactions; genes were assigned by protein similarity to curated Arabidopsis enzymes.

Cytochrome c oxidase polypeptide I (EC 1.9.3.1)
  genes: Glyma.03G094400.1
  O2 [inside] + 4 H+ [inside] + 4 Cytochrome c2+ [inside] <=> 2 H2O [inside] + 4 H+ [outside] + 4 Cytochrome c3+ [inside]
Cytochrome c oxidase polypeptide II (EC 1.9.3.1)
  genes: Glyma.04G162500.1, Glyma.15G145300.1, Glyma.09G040100.1
  O2 [inside] + 4 H+ [inside] + 4 Cytochrome c2+ [inside] <=> 2 H2O [inside] + 4 H+ [outside] + 4 Cytochrome c3+ [inside]
Cytochrome c oxidase polypeptide III (EC 1.9.3.1)
  genes: Glyma.12G155300.1
  O2 [inside] + 4 H+ [inside] + 4 Cytochrome c2+ [inside] <=> 2 H2O [inside] + 4 H+ [outside] + 4 Cytochrome c3+ [inside]
Cytochrome c oxidase subunit 5b
  genes: Glyma.15G010900.1, Glyma.07G032800.1, Glyma.08G209700.1, Glyma.13G362900.1
  O2 [inside] + 4 H+ [inside] + 4 Cytochrome c2+ [inside] <=> 2 H2O [inside] + 4 H+ [outside] + 4 Cytochrome c3+ [inside]
Cytochrome c oxidase subunit 6a
  genes: Glyma.17G157000.1, Glyma.05G110100.1
  O2 [inside] + 4 H+ [inside] + 4 Cytochrome c2+ [inside] <=> 2 H2O [inside] + 4 H+ [outside] + 4 Cytochrome c3+ [inside]
Cytochrome c oxidase subunit 6b
  genes: Glyma.02G208900.1, Glyma.17G069400.1, Glyma.14G177100.1
  O2 [inside] + 4 H+ [inside] + 4 Cytochrome c2+ [inside] <=> 2 H2O [inside] + 4 H+ [outside] + 4 Cytochrome c3+ [inside]

PlantSEED subsystem: Respiratory complex IV (terminal cytochrome c oxidase).
Class: Energy